One subsystem of AGORA2 Actinomyces cardiffensis F0333, a genome-scale metabolic model of Actinomyces cardiffensis F0333, version 2.01: 17 reactions and 13 genes.

- N-acetyl-L-glutamate(2-) + ATP -> N-acetyl-L-gamma-glutamyl phosphate(3-) + ADP in the cytosol. acetylglutamate kinase (EC 2.7.2.8), encoded by 888050.3.7_19_1.peg.
- N(2)-acetyl-L-ornithine + Carbamoyl phosphate -> N-Acetyl-L-citrulline + phosphate in the cytosol. N-acetylornithine carbamoyltransferase (EC 2.1.3.9), encoded by 888050.3.peg.381.
- N(2)-acetyl-L-ornithine + 2-Oxoglutarate <-> 2-acetamido-5-oxopentanoate + L-glutamate in the cytosol. acetylornithine transaminase (EC 2.6.1.11), encoded by 888050.3.8_7.peg.
- ATP + L-glutamate -> ADP + L-Glutamate 5-phosphate in the cytosol. glutamate 5-kinase (EC 2.7.2.11), encoded by 888050.3.73.peg.
- L-Glutamate 5-phosphate + H+ + NADPH <-> L-Glutamate 5-semialdehyde + NADP+ + phosphate in the cytosol. Glutamate-5-semialdehyde dehydrogenase, reversible (EC 1.2.1.41), encoded by 888050.3.71.peg.
- L-arginine + H2O -> L-citrulline + Ammonium in the cytosol. Arginine deiminase (EC 3.5.3.6), encoded by g.32379.CDS.655 or g.32379.CDS.655.
- 2-Oxoglutarate + erythro-4-hydroxy-L-glutamate(1-) -> 4-hydroxy-2-oxoglutarate(2-) + L-glutamate in the cytosol. L-Erythro-4-Hydroxyglutamate:2-Oxoglutarate Aminotransferase (EC 2.6.1.1), encoded by g.32379.CDS.1298 or g.32379.CDS.1376.
- gamma-glutamyl-gamma-butyraldehyde + H2O + NADP+ <-> gamma-glutamyl-gamma aminobutyric acid + 2 H+ + NADPH in the cytosol. gamma-glutamyl-gamma aminobutyric acid dehydrogenase (EC 1.2.1.-), encoded by g.32379.CDS.762.
- gamma-glutamyl-gamma-butyraldehyde + H2O + NAD+ <-> gamma-glutamyl-gamma aminobutyric acid + 2 H+ + NADH in the cytosol. Gamma-glutamyl-gamma aminobutyric acid dehydrogenase, NAD (EC 1.2.1.-), encoded by g.32379.CDS.762.
- 5-Methylthioadenosine + H2O -> 5-Methylthio-D-ribose + Adenine in the cytosol. methylthioadenosine nucleosidase (EC 3.2.2.16), encoded by g.32379.CDS.447 and g.32379.CDS.447.
- NADP+ + L-proline <-> 1-Pyrroline-5-carboxylate + 2 H+ + NADPH in the cytosol. L-ProlineNADP+ 5-oxidoreductase (EC 1.5.1.2), encoded by 888050.3.peg.1637.
- NAD+ + L-proline -> 1-Pyrroline-5-carboxylate + 2 H+ + NADH in the cytosol. L-ProlineNAD+ 5-Oxidoreductase (EC 1.5.1.2, 1.5.99.8), encoded by g.32379.CDS.1646.
- FAD + L-proline -> 1-Pyrroline-5-carboxylate + FADH2 + H+ in the cytosol. Proline Dehydrogenase (EC 1.5.-.-, 1.5.99.8), encoded by g.32379.CDS.439.
- trans-4-hydroxy-L-proline + FAD <-> L-1-Pyrroline-3-hydroxy-5-carboxylate + FADH2 + H+ in the cytosol. Proline dehydrogenase (trans-4-Hydroxy-L-proline) (EC 1.5.99.8), encoded by g.32379.CDS.439.
- 2 H2O + 2 H+ + N2-Succinyl-L-arginine -> CO2 + 2 Ammonium + N2-Succinyl-L-ornithine in the cytosol. Succinylarginine dihydrolase (EC 2.6.1.69), encoded by g.32379.CDS.655.
- H2O + N-succinyl-L-citrulline -> L-citrulline + H+ + Succinate in the cytosol. N-succinyl-L-citrulline desuccinylase (spontaneous), no gene assigned.
- Ornithine + Succinate -> H2O + N2-Succinyl-L-ornithine in the cytosol. putative succinylornthine synthesis (hypothetical reaction), no gene assigned.

Genes: 888050.3.7_19_1.peg, 888050.3.peg.381, 888050.3.8_7.peg, g.32379.CDS.655, g.32379.CDS.1298, g.32379.CDS.1376, 888050.3.71.peg, g.32379.CDS.762, 888050.3.73.peg, g.32379.CDS.447, 888050.3.peg.1637, g.32379.CDS.1646, g.32379.CDS.439

Subsystem: Arginine and proline metabolism